Organism: Rattus norvegicus (translated from human by orthology)
Evidence: text mining, prediction, high-throughput screens or automatic expansion of pathway diagrams; not curated as such by hand

Text-mined or predicted regulation:
Transcription factors without a cited paper, each regulates transcription of [this gene product]: A0A8I5ZMQ8, E2f4, Egr1, Ets1, Foxa1, Gata2, Gata3, Hnf4a, Mitf, Spi1, Tfap2c [PAZAR, DoRothEA confidence D]; A6IYS9, A6JDG0, Six5 [ReMap, DoRothEA confidence D]

Target: Phka2
Identifier: A0A8I5ZWF0